Organism: Orrella dioscoreae. Proteins placed by automatic annotation (unreviewed entries).

Sub-pathway: (R)-pantoate from 3-methyl-2-oxobutanoate
Step 1 of 2: 3-methyl-2-oxobutanoate hydroxymethyltransferase (EC 2.1.2.11). Genes: panB (ODI_R0015, A0A1C3K6C8)
  (6R)-5,10-methylene-5,6,7,8-tetrahydrofolate + 3-methyl-2-oxobutanoate + H2O = 2-dehydropantoate + (6S)-5,6,7,8-tetrahydrofolate [RHEA:11824]

Sub-pathway: beta-alanine from L-aspartate
Step 1 of 1: aspartate 1-decarboxylase (EC 4.1.1.11). Genes: panD (ODI_R1926, A0A1C3K8L8)
  L-aspartate + H(+) = beta-alanine + CO2 [RHEA:19497]

Sub-pathway: (R)-pantothenate from (R)-pantoate and beta-alanine
Step 1 of 1: pantoate--beta-alanine ligase (AMP-forming) (EC 6.3.2.1). Genes: panC (ODI_R4039, A0A1C3JYY7)
  (R)-pantoate + beta-alanine + ATP = (R)-pantothenate + AMP + diphosphate + H(+) [RHEA:10912]

Pathway: (R)-pantothenate biosynthesis (cofactor biosynthesis) in Orrella dioscoreae.
